Organism: Brassica oleracea
Source: PlantRegMap (part 2 of 2)

Genes with the motif in their promoter, continued:
LOC106318434 LOC106318438 LOC106318448 LOC106318471 LOC106318499 LOC106318584 LOC106318603 LOC106318608 LOC106318610 LOC106318631 LOC106318633 LOC106318637 LOC106318690 LOC106318722 LOC106318736 LOC106318768 LOC106318772 LOC106318787 LOC106318795 LOC106318799 LOC106318804 LOC106318809 LOC106318836 LOC106318866 LOC106318889
LOC106318908 LOC106318911 LOC106318940 LOC106318947 LOC106318995 LOC106319025 LOC106319027 LOC106319063 LOC106319085 LOC106319094 LOC106319105 LOC106319116 LOC106319129 LOC106319137 LOC106319140 LOC106319181 LOC106319193 LOC106319208 LOC106319218 LOC106319247 LOC106319250 LOC106319254 LOC106319255 LOC106319272 LOC106319289
LOC106319296 LOC106319301 LOC106319363 LOC106319376 LOC106319378 LOC106319421 LOC106319437 LOC106319459 LOC106319538 LOC106319545 LOC106319569 LOC106319623 LOC106319646 LOC106319701 LOC106319703 LOC106319719 LOC106319726 LOC106319751 LOC106319756 LOC106319771 LOC106319798 LOC106319860 LOC106319868 LOC106319870 LOC106319925
LOC106319931 LOC106319950 LOC106319968 LOC106320010 LOC106320046 LOC106320084 LOC106320100 LOC106320104 LOC106320107 LOC106320117 LOC106320150 LOC106320167 LOC106320196 LOC106320214 LOC106320215 LOC106320224 LOC106320276 LOC106320307 LOC106320367 LOC106320371 LOC106320384 LOC106320423 LOC106320437 LOC106320452 LOC106320456
LOC106320464 LOC106320490 LOC106320521 LOC106320525 LOC106320543 LOC106320580 LOC106320581 LOC106320611 LOC106320627 LOC106320640 LOC106320658 LOC106320665 LOC106320709 LOC106320731 LOC106320754 LOC106320757 LOC106320777 LOC106320816 LOC106320865 LOC106320870 LOC106320879 LOC106320945 LOC106320973 LOC106321032 LOC106321036
LOC106321065 LOC106321072 LOC106321077 LOC106321078 LOC106321083 LOC106321095 LOC106321123 LOC106321124 LOC106321170 LOC106321182 LOC106321208 LOC106321220 LOC106321223 LOC106321248 LOC106321331 LOC106321389 LOC106321412 LOC106321480 LOC106321508 LOC106321517 LOC106321531 LOC106321585 LOC106321609 LOC106321678 LOC106321685
LOC106321722 LOC106321726 LOC106321789 LOC106321792 LOC106321868 LOC106322057 LOC106322089 LOC106322115 LOC106322117 LOC106322163 LOC106322206 LOC106322276 LOC106322404 LOC106322503 LOC106322508 LOC106322530 LOC106322538 LOC106322548 LOC106322570 LOC106322571 LOC106322580 LOC106322600 LOC106322640 LOC106322642 LOC106322648
LOC106322740 LOC106322751 LOC106322752 LOC106322786 LOC106322787 LOC106322821 LOC106322835 LOC106322861 LOC106322886 LOC106322888 LOC106322905 LOC106322919 LOC106322924 LOC106322963 LOC106322982 LOC106322987 LOC106322997 LOC106322998 LOC106323063 LOC106323066 LOC106323086 LOC106323161 LOC106323177 LOC106323179 LOC106323197
LOC106323200 LOC106323205 LOC106323219 LOC106323229 LOC106323243 LOC106323245 LOC106323272 LOC106323307 LOC106323365 LOC106323396 LOC106323423 LOC106323444 LOC106323469 LOC106323476 LOC106323489 LOC106323491 LOC106323571 LOC106323605 LOC106323612 LOC106323615 LOC106323644 LOC106323659 LOC106323680 LOC106323701 LOC106323705
LOC106323723 LOC106323726 LOC106323728 LOC106323732 LOC106323748 LOC106323750 LOC106323764 LOC106323772 LOC106323810 LOC106323857 LOC106323858 LOC106323871 LOC106323889 LOC106323902 LOC106323922 LOC106323981 LOC106324004 LOC106324061 LOC106324069 LOC106324128 LOC106324162 LOC106324163 LOC106324179 LOC106324241 LOC106324245
LOC106324247 LOC106324295 LOC106324314 LOC106324320 LOC106324321 LOC106324345 LOC106324348 LOC106324364 LOC106324389 LOC106324419 LOC106324450 LOC106324466 LOC106324498 LOC106324510 LOC106324516 LOC106324527 LOC106324559 LOC106324560 LOC106324579 LOC106324631 LOC106324634 LOC106324651 LOC106324660 LOC106324712 LOC106324719
LOC106324735 LOC106324763 LOC106324773 LOC106324782 LOC106324790 LOC106324809 LOC106324836 LOC106324840 LOC106324841 LOC106324860 LOC106324887 LOC106324908 LOC106324929 LOC106324932 LOC106324936 LOC106324950 LOC106324957 LOC106324962 LOC106324966 LOC106324984 LOC106325026 LOC106325059 LOC106325060 LOC106325099 LOC106325101
LOC106325113 LOC106325116 LOC106325145 LOC106325174 LOC106325186 LOC106325198 LOC106325215 LOC106325235 LOC106325285 LOC106325289 LOC106325309 LOC106325336 LOC106325342 LOC106325377 LOC106325454 LOC106325487 LOC106325512 LOC106325531 LOC106325533 LOC106325594 LOC106325595 LOC106325599 LOC106325611 LOC106325624 LOC106325632
LOC106325668 LOC106325698 LOC106325699 LOC106325719 LOC106325726 LOC106325733 LOC106325744 LOC106325773 LOC106325781 LOC106325791 LOC106325793 LOC106325803 LOC106325809 LOC106325813 LOC106325829 LOC106325856 LOC106325863 LOC106325911 LOC106325923 LOC106325933 LOC106325945 LOC106325952 LOC106325957 LOC106325961 LOC106325967
LOC106326008 LOC106326022 LOC106326049 LOC106326056 LOC106326060 LOC106326079 LOC106326089 LOC106326090 LOC106326092 LOC106326101 LOC106326133 LOC106326135 LOC106326139 LOC106326144 LOC106326145 LOC106326192 LOC106326232 LOC106326314 LOC106326321 LOC106326367 LOC106326422 LOC106326433 LOC106326465 LOC106326471 LOC106326493
LOC106326503 LOC106326533 LOC106326537 LOC106326540 LOC106326569 LOC106326571 LOC106326630 LOC106326642 LOC106326668 LOC106326669 LOC106326681 LOC106326700 LOC106326714 LOC106326743 LOC106326746 LOC106326764 LOC106326785 LOC106326799 LOC106326808 LOC106326834 LOC106326849 LOC106326871 LOC106326968 LOC106326972 LOC106327007
LOC106327031 LOC106327033 LOC106327035 LOC106327085 LOC106327089 LOC106327175 LOC106327249 LOC106327267 LOC106327319 LOC106327337 LOC106327349 LOC106327367 LOC106327402 LOC106327428 LOC106327497 LOC106327530 LOC106327531 LOC106327541 LOC106327579 LOC106327583 LOC106327619 LOC106327668 LOC106327694 LOC106327742 LOC106327743
LOC106327757 LOC106327783 LOC106327793 LOC106327867 LOC106327901 LOC106327904 LOC106327918 LOC106327921 LOC106327923 LOC106327935 LOC106327946 LOC106327969 LOC106327970 LOC106327972 LOC106327978 LOC106327987 LOC106327996 LOC106328021 LOC106328032 LOC106328082 LOC106328099 LOC106328127 LOC106328132 LOC106328133 LOC106328164
LOC106328182 LOC106328184 LOC106328185 LOC106328197 LOC106328199 LOC106328200 LOC106328277 LOC106328286 LOC106328315 LOC106328365 LOC106328369 LOC106328394 LOC106328411 LOC106328415 LOC106328425 LOC106328452 LOC106328487 LOC106328494 LOC106328510 LOC106328524 LOC106328532 LOC106328551 LOC106328552 LOC106328560 LOC106328562
LOC106328582 LOC106328589 LOC106328613 LOC106328634 LOC106328636 LOC106328638 LOC106328643 LOC106328666 LOC106328684 LOC106328688 LOC106328690 LOC106328775 LOC106328807 LOC106328827 LOC106328847 LOC106328897 LOC106328916 LOC106328923 LOC106328926 LOC106328941 LOC106328965 LOC106328988 LOC106329012 LOC106329020 LOC106329021
LOC106329029 LOC106329032 LOC106329039 LOC106329059 LOC106329084 LOC106329089 LOC106329103 LOC106329133 LOC106329135 LOC106329151 LOC106329169 LOC106329238 LOC106329284 LOC106329291 LOC106329295 LOC106329327 LOC106329338 LOC106329351 LOC106329352 LOC106329373 LOC106329428 LOC106329522 LOC106329545 LOC106329587 LOC106329609
LOC106329631 LOC106329633 LOC106329712 LOC106329748 LOC106329779 LOC106329788 LOC106329791 LOC106329799 LOC106329844 LOC106329866 LOC106329946 LOC106329966 LOC106329974 LOC106329980 LOC106329992 LOC106330001 LOC106330003 LOC106330021 LOC106330042 LOC106330052 LOC106330055 LOC106330105 LOC106330117 LOC106330155 LOC106330164
LOC106330165 LOC106330166 LOC106330176 LOC106330196 LOC106330245 LOC106330258 LOC106330273 LOC106330292 LOC106330451 LOC106330453 LOC106330528 LOC106330533 LOC106330568 LOC106330598 LOC106330679 LOC106330685 LOC106330728 LOC106330739 LOC106330764 LOC106330833 LOC106330948 LOC106330965 LOC106330967 LOC106330996 LOC106330999
LOC106331021 LOC106331026 LOC106331034 LOC106331035 LOC106331078 LOC106331131 LOC106331152 LOC106331179 LOC106331242 LOC106331247 LOC106331269 LOC106331275 LOC106331360 LOC106331366 LOC106331386 LOC106331394 LOC106331415 LOC106331422 LOC106331459 LOC106331549 LOC106331583 LOC106331589 LOC106331612 LOC106331614 LOC106331621
LOC106331640 LOC106331653 LOC106331685 LOC106331721 LOC106331733 LOC106331815 LOC106331823 LOC106331825 LOC106331846 LOC106331867 LOC106331880 LOC106331885 LOC106331917 LOC106331946 LOC106331997 LOC106332003 LOC106332028 LOC106332083 LOC106332116 LOC106332132 LOC106332136 LOC106332148 LOC106332150 LOC106332151 LOC106332161
LOC106332163 LOC106332248 LOC106332255 LOC106332281 LOC106332289 LOC106332339 LOC106332362 LOC106332372 LOC106332375 LOC106332382 LOC106332385 LOC106332391 LOC106332400 LOC106332418 LOC106332427 LOC106332443 LOC106332451 LOC106332459 LOC106332462 LOC106332472 LOC106332520 LOC106332541 LOC106332555 LOC106332560 LOC106332587
LOC106332589 LOC106332611 LOC106332616 LOC106332641 LOC106332692 LOC106332705 LOC106332724 LOC106332729 LOC106332738 LOC106332751 LOC106332775 LOC106332800 LOC106332867 LOC106332871 LOC106332908 LOC106332965 LOC106332991 LOC106333009 LOC106333027 LOC106333042 LOC106333082 LOC106333087 LOC106333091 LOC106333092 LOC106333137
LOC106333196 LOC106333219 LOC106333223 LOC106333234 LOC106333235 LOC106333268 LOC106333307 LOC106333308 LOC106333321 LOC106333383 LOC106333384 LOC106333387 LOC106333460 LOC106333487 LOC106333535 LOC106333544 LOC106333584 LOC106333593 LOC106333594 LOC106333611 LOC106333617 LOC106333628 LOC106333631 LOC106333685 LOC106333691
LOC106333707 LOC106333742 LOC106333756 LOC106333781 LOC106333810 LOC106333893 LOC106333971 LOC106333978 LOC106334016 LOC106334073 LOC106334077 LOC106334099 LOC106334111 LOC106334173 LOC106334188 LOC106334197 LOC106334211 LOC106334216 LOC106334239 LOC106334287 LOC106334327 LOC106334332 LOC106334371 LOC106334372 LOC106334378
LOC106334400 LOC106334407 LOC106334416 LOC106334427 LOC106334472 LOC106334498 LOC106334504 LOC106334535 LOC106334540 LOC106334556 LOC106334592 LOC106334611 LOC106334650 LOC106334652 LOC106334667 LOC106334670 LOC106334712 LOC106334753 LOC106334810 LOC106334811 LOC106334812 LOC106334833 LOC106334855 LOC106334872 LOC106334898
LOC106334910 LOC106334927 LOC106334966 LOC106334968 LOC106334988 LOC106335005 LOC106335025 LOC106335028 LOC106335029 LOC106335032 LOC106335056 LOC106335070 LOC106335084 LOC106335088 LOC106335119 LOC106335146 LOC106335191 LOC106335192 LOC106335198 LOC106335207 LOC106335212 LOC106335231 LOC106335255 LOC106335258 LOC106335272
LOC106335312 LOC106335358 LOC106335363 LOC106335366 LOC106335377 LOC106335392 LOC106335408 LOC106335433 LOC106335466 LOC106335498 LOC106335501 LOC106335546 LOC106335549 LOC106335575 LOC106335597 LOC106335605 LOC106335657 LOC106335660 LOC106335675 LOC106335684 LOC106335693 LOC106335787 LOC106335812 LOC106335878 LOC106335888
LOC106335904 LOC106335955 LOC106335993 LOC106335995 LOC106336004 LOC106336012 LOC106336039 LOC106336040 LOC106336067 LOC106336096 LOC106336140 LOC106336146 LOC106336191 LOC106336200 LOC106336213 LOC106336240 LOC106336243 LOC106336250 LOC106336252 LOC106336262 LOC106336280 LOC106336287 LOC106336289 LOC106336293 LOC106336313
LOC106336315 LOC106336322 LOC106336338 LOC106336358 LOC106336364 LOC106336367 LOC106336375 LOC106336386 LOC106336429 LOC106336430 LOC106336436 LOC106336443 LOC106336447 LOC106336456 LOC106336459 LOC106336503 LOC106336512 LOC106336523 LOC106336542 LOC106336568 LOC106336589 LOC106336597 LOC106336604 LOC106336635 LOC106336655
LOC106336673 LOC106336680 LOC106336687 LOC106336696 LOC106336742 LOC106336749 LOC106336752 LOC106336761 LOC106336779 LOC106336799 LOC106336801 LOC106336809 LOC106336822 LOC106336824 LOC106336828 LOC106336830 LOC106336848 LOC106336855 LOC106336857 LOC106336865 LOC106336883 LOC106336887 LOC106336906 LOC106336944 LOC106336954
LOC106336958 LOC106336962 LOC106336972 LOC106336974 LOC106336975 LOC106336990 LOC106337019 LOC106337021 LOC106337036 LOC106337066 LOC106337092 LOC106337101 LOC106337107 LOC106337108 LOC106337145 LOC106337186 LOC106337213 LOC106337218 LOC106337251 LOC106337255 LOC106337274 LOC106337323 LOC106337414 LOC106337421 LOC106337448
LOC106337461 LOC106337472 LOC106337503 LOC106337516 LOC106337523 LOC106337535 LOC106337552 LOC106337583 LOC106337585 LOC106337640 LOC106337660 LOC106337666 LOC106337671 LOC106337683 LOC106337727 LOC106337742 LOC106337749 LOC106337764 LOC106337765 LOC106337786 LOC106337812 LOC106337864 LOC106337889 LOC106337926 LOC106337931
LOC106337940 LOC106337963 LOC106337980 LOC106337983 LOC106338097 LOC106338128 LOC106338129 LOC106338191 LOC106338320 LOC106338327 LOC106338439 LOC106338486 LOC106338511 LOC106338556 LOC106338589 LOC106338616 LOC106338627 LOC106338659 LOC106338679 LOC106338795 LOC106338831 LOC106338871 LOC106338962 LOC106338978 LOC106339003
LOC106339026 LOC106339052 LOC106339071 LOC106339146 LOC106339148 LOC106339159 LOC106339160 LOC106339239 LOC106339319 LOC106339349 LOC106339355 LOC106339401 LOC106339412 LOC106339437 LOC106339470 LOC106339482 LOC106339506 LOC106339534 LOC106339578 LOC106339627 LOC106339647 LOC106339667 LOC106339669 LOC106339672 LOC106339699
LOC106339718 LOC106339721 LOC106339728 LOC106339769 LOC106339787 LOC106339796 LOC106339816 LOC106339819 LOC106339824 LOC106339848 LOC106339863 LOC106339881 LOC106339887 LOC106339902 LOC106339919 LOC106339952 LOC106339966 LOC106339971 LOC106340000 LOC106340051 LOC106340058 LOC106340075 LOC106340098 LOC106340148 LOC106340151
LOC106340173 LOC106340189 LOC106340205 LOC106340273 LOC106340278 LOC106340354 LOC106340364 LOC106340390 LOC106340412 LOC106340417 LOC106340422 LOC106340437 LOC106340463 LOC106340473 LOC106340479 LOC106340484 LOC106340498 LOC106340515 LOC106340518 LOC106340577 LOC106340591 LOC106340602 LOC106340609 LOC106340626 LOC106340649
LOC106340670 LOC106340685 LOC106340692 LOC106340711 LOC106340733 LOC106340735 LOC106340758 LOC106340773 LOC106340775 LOC106340776 LOC106340838 LOC106340844 LOC106340845 LOC106340889 LOC106340900 LOC106340937 LOC106340947 LOC106340948 LOC106340956 LOC106340977 LOC106340991 LOC106341011 LOC106341023 LOC106341051 LOC106341062
LOC106341068 LOC106341078 LOC106341151 LOC106341185 LOC106341193 LOC106341200 LOC106341209 LOC106341221 LOC106341225 LOC106341256 LOC106341268 LOC106341275 LOC106341307 LOC106341317 LOC106341375 LOC106341391 LOC106341402 LOC106341403 LOC106341446 LOC106341460 LOC106341475 LOC106341544 LOC106341546 LOC106341552 LOC106341558
LOC106341561 LOC106341563 LOC106341569 LOC106341583 LOC106341608 LOC106341612 LOC106341627 LOC106341637 LOC106341652 LOC106341662 LOC106341687 LOC106341747 LOC106341758 LOC106341782 LOC106341791 LOC106341806 LOC106341814 LOC106341863 LOC106341896 LOC106341899 LOC106341904 LOC106341921 LOC106341938 LOC106342096 LOC106342103
LOC106342151 LOC106342170 LOC106342241 LOC106342243 LOC106342251 LOC106342282 LOC106342286 LOC106342289 LOC106342291 LOC106342323 LOC106342368 LOC106342400 LOC106342482 LOC106342483 LOC106342512 LOC106342521 LOC106342540 LOC106342582 LOC106342598 LOC106342612 LOC106342690 LOC106342698 LOC106342705 LOC106342722 LOC106342734
LOC106342750 LOC106342783 LOC106342787 LOC106342805 LOC106342819 LOC106342820 LOC106342826 LOC106342834 LOC106342841 LOC106342842 LOC106342853 LOC106342892 LOC106342909 LOC106342924 LOC106342944 LOC106342945 LOC106342971 LOC106342974 LOC106343012 LOC106343022 LOC106343030 LOC106343043 LOC106343045 LOC106343052 LOC106343075
LOC106343076 LOC106343107 LOC106343115 LOC106343119 LOC106343131 LOC106343199 LOC106343219 LOC106343222 LOC106343240 LOC106343241 LOC106343256 LOC106343257 LOC106343258 LOC106343292 LOC106343349 LOC106343367 LOC106343408 LOC106343413 LOC106343415 LOC106343433 LOC106343442 LOC106343446 LOC106343476 LOC106343483 LOC106343484
LOC106343515 LOC106343517 LOC106343522 LOC106343571 LOC106343612 LOC106343631 LOC106343647 LOC106343677 LOC106343687 LOC106343700 LOC106343733 LOC106343740 LOC106343814 LOC106343820 LOC106343845 LOC106343856 LOC106343882 LOC106343898 LOC106343900 LOC106343939 LOC106343997 LOC106344020 LOC106344032 LOC106344040 LOC106344068
LOC106344101 LOC106344118 LOC106344129 LOC106344130 LOC106344138 LOC106344183 LOC106344267 LOC106344299 LOC106344313 LOC106344353 LOC106344358 LOC106344377 LOC106344448 LOC106344477 LOC106344485 LOC106344543 LOC106344606 LOC106344608 LOC106344644 LOC106344732 LOC106344750 LOC106344759 LOC106344767 LOC106344771 LOC106344779
LOC106344781 LOC106344788 LOC106344791 LOC106344819 LOC106344822 LOC106344850 LOC106344871 LOC106344875 LOC106344906 LOC106344930 LOC106344942 LOC106344948 LOC106344955 LOC106344995 LOC106345021 LOC106345051 LOC106345056 LOC106345110 orf115c TRNAA-CGC TRNAC-GCA TRNAD-GUC TRNAE-CUC TRNAF-GAA TRNAG-CCC
TRNAG-GCC TRNAH-GUG TRNAI-AAU TRNAK-CUU TRNAK-UUU TRNAL-AAG TRNAL-CAA TRNAN-GUU TRNAP-AGG TRNAP-UGG TRNAR-CCG TRNAR-CCU TRNAR-UCU TRNAS-AGA TRNAS-GGA TRNAS-UGA TRNAT-UGU TRNAV-AAC TRNAW-CCA TRNAY-GUA

Regulon: LOC106320696 targets
